Valine, leucine and isoleucine biosynthesis - Candidatus Brocadia pituitae
KEGG pathway bpit00290
Organism: Candidatus Brocadia pituitae (Prokaryotes > Bacteria > Planctomycetota > Brocadia)
Derived from the reference map by orthology, which does not show that the pathway is active here.
Class: Metabolism > Amino acid metabolism

Valine/isoleucine biosynthesis, pyruvate => valine / 2-oxobutanoate => isoleucine (module M00019, complete in this genome):
(1) Pyruvate => (S)-2-Acetolactate. (S)-2-Acetolactate + CO2 <=> 2 Pyruvate (R00226, EC 2.2.1.6). Catalysed by acetolactate synthase I/II/III large subunit: BPIT_04420; acetolactate synthase I/III small subunit: BPIT_05740.
(2) (S)-2-Acetolactate <=> 3-Hydroxy-3-methyl-2-oxobutanoic acid (R05071, EC 1.1.1.86). Catalysed by ketol-acid reductoisomerase: BPIT_05750.
(3) 3-Hydroxy-3-methyl-2-oxobutanoic acid <=> (R)-2,3-Dihydroxy-3-methylbutanoate. (R)-2,3-Dihydroxy-3-methylbutanoate + NADP+ <=> 3-Hydroxy-3-methyl-2-oxobutanoic acid + NADPH + H+ (R04440, EC 1.1.1.86). Catalysed by ketol-acid reductoisomerase: BPIT_05750.
  Alternative to steps 2-3: (S)-2-Acetolactate => (R)-2,3-Dihydroxy-3-methylbutanoate. (R)-2,3-Dihydroxy-3-methylbutanoate + NADP+ <=> (S)-2-Acetolactate + NADPH + H+ (R04439, EC 1.1.1.86). Catalysed by ketol-acid reductoisomerase: BPIT_05750.
(4) (R)-2,3-Dihydroxy-3-methylbutanoate => 3-Methyl-2-oxobutanoic acid. (R)-2,3-Dihydroxy-3-methylbutanoate <=> 3-Methyl-2-oxobutanoic acid + H2O (R04441, EC 4.2.1.9). Catalysed by dihydroxy-acid dehydratase: BPIT_00460.
(5) 3-Methyl-2-oxobutanoic acid => L-Valine. L-Valine + 2-Oxoglutarate <=> 3-Methyl-2-oxobutanoic acid + L-Glutamate (R01214, EC 2.6.1.42). Catalysed by branched-chain amino acid aminotransferase: BPIT_33120, BPIT_34320.
(6) New starting compound: 2-Oxobutanoate => (S)-2-Aceto-2-hydroxybutanoate. Pyruvate + 2-Oxobutanoate <=> (S)-2-Aceto-2-hydroxybutanoate + CO2 (R08648, EC 2.2.1.6). Catalysed by acetolactate synthase I/II/III large subunit: BPIT_04420; acetolactate synthase I/III small subunit: BPIT_05740.
(7) (S)-2-Aceto-2-hydroxybutanoate <=> (R)-3-Hydroxy-3-methyl-2-oxopentanoate (R05069, EC 1.1.1.86). Catalysed by ketol-acid reductoisomerase: BPIT_05750.
(8) (R)-3-Hydroxy-3-methyl-2-oxopentanoate <=> (R)-2,3-Dihydroxy-3-methylpentanoate. (R)-2,3-Dihydroxy-3-methylpentanoate + NADP+ <=> (R)-3-Hydroxy-3-methyl-2-oxopentanoate + NADPH + H+ (R05068, EC 1.1.1.86). Catalysed by ketol-acid reductoisomerase: BPIT_05750.
(9) (R)-2,3-Dihydroxy-3-methylpentanoate => (S)-3-Methyl-2-oxopentanoic acid. (R)-2,3-Dihydroxy-3-methylpentanoate <=> (S)-3-Methyl-2-oxopentanoic acid + H2O (R05070, EC 4.2.1.9). Catalysed by dihydroxy-acid dehydratase: BPIT_00460.
(10) (S)-3-Methyl-2-oxopentanoic acid => L-Isoleucine. L-Isoleucine + 2-Oxoglutarate <=> (S)-3-Methyl-2-oxopentanoic acid + L-Glutamate (R02199, EC 2.6.1.42). Catalysed by branched-chain amino acid aminotransferase: BPIT_33120, BPIT_34320.

Leucine biosynthesis, 2-oxoisovalerate => 2-oxoisocaproate (module M00432, complete in this genome):
(1) 3-Methyl-2-oxobutanoic acid + Acetyl-CoA => alpha-Isopropylmalate. alpha-Isopropylmalate + CoA <=> Acetyl-CoA + 3-Methyl-2-oxobutanoic acid + H2O (R01213, EC 2.3.3.13). Catalysed by 2-isopropylmalate synthase: BPIT_07110, BPIT_19550.
(2) alpha-Isopropylmalate <=> (2R,3S)-3-Isopropylmalate. alpha-Isopropylmalate <=> 2-Isopropylmaleate + H2O (R03968, EC 4.2.1.33). Catalysed by 3-isopropylmalate/(R)-2-methylmalate dehydratase large subunit: BPIT_27140; 3-isopropylmalate/(R)-2-methylmalate dehydratase small subunit: BPIT_27160. Then: (2R,3S)-3-Isopropylmalate <=> 2-Isopropylmaleate + H2O (R04001, EC 4.2.1.33). Catalysed by 3-isopropylmalate/(R)-2-methylmalate dehydratase large subunit: BPIT_27140; 3-isopropylmalate/(R)-2-methylmalate dehydratase small subunit: BPIT_27160.
(3) (2R,3S)-3-Isopropylmalate => 4-Methyl-2-oxopentanoate. (2R,3S)-3-Isopropylmalate + NAD+ <=> (2S)-2-Isopropyl-3-oxosuccinate + NADH + H+ (R04426, EC 1.1.1.85). Catalysed by 3-isopropylmalate dehydrogenase: BPIT_17490. Then: 4-Methyl-2-oxopentanoate + CO2 <=> (2S)-2-Isopropyl-3-oxosuccinate (R01652). Non-enzymatic.

Isoleucine biosynthesis, pyruvate => 2-oxobutanoate (module M00535, partly present):
(1) Pyruvate => (R)-2-Methylmalate. Reaction R07399. No gene is listed for this step.
(2) (R)-2-Methylmalate => 2-Methylmaleate. (R)-2-Methylmalate <=> 2-Methylmaleate + H2O (R03896, EC 4.2.1.35). Catalysed by 3-isopropylmalate/(R)-2-methylmalate dehydratase large subunit: BPIT_27140; 3-isopropylmalate/(R)-2-methylmalate dehydratase small subunit: BPIT_27160.
(3) 2-Methylmaleate => D-erythro-3-Methylmalate. 2-Methylmaleate + H2O <=> D-erythro-3-Methylmalate (R03898, EC 4.2.1.35). Catalysed by 3-isopropylmalate/(R)-2-methylmalate dehydratase large subunit: BPIT_27140; 3-isopropylmalate/(R)-2-methylmalate dehydratase small subunit: BPIT_27160.
(4) D-erythro-3-Methylmalate => 2-Oxobutanoate. 2-Oxobutanoate + CO2 + NADH + H+ <=> D-erythro-3-Methylmalate + NAD+ (R00994, EC 1.1.1.85). Catalysed by 3-isopropylmalate dehydrogenase: BPIT_17490.

Further reactions:
  L-Leucine <=> 4-Methyl-2-oxopentanoate. L-Leucine + 2-Oxoglutarate <=> 4-Methyl-2-oxopentanoate + L-Glutamate (R01090, EC 2.6.1.42). Catalysed by branched-chain amino acid aminotransferase: BPIT_33120, BPIT_34320.

Modules complete in this genome:
  Valine/isoleucine biosynthesis, pyruvate => valine / 2-oxobutanoate => isoleucine (M00019)
  Leucine biosynthesis, 2-oxoisovalerate => 2-oxoisocaproate (M00432)
